Organism: Marilutibacter maris. Proteins placed by automatic annotation (unreviewed entries).

Sub-pathway: agmatine from L-arginine
Step 1 of 1: arginine decarboxylase (EC 4.1.1.19). Genes: speA (C9I47_3088, A0A2U9TAX2)
  L-arginine + H(+) = agmatine + CO2 [RHEA:17641]

Pathway: agmatine biosynthesis (amine and polyamine biosynthesis) in Marilutibacter maris.
